Organism: Desulfobulbus oligotrophicus. Proteins placed by automatic annotation (unreviewed entries).

Other members. Genes: HP555_08030 (A0A7T5VDA7)

Pathway: purine nucleoside salvage (purine metabolism) in Desulfobulbus oligotrophicus.
